Organism: Aethionema arabicum
Source: PlantRegMap
Method: promoter motif matches that lie in conserved elements or pass the FunTFBS conservation filter

Targets with a functional binding site (FunTFBS) (49):
AA102G00090, AA1041G00001, AA108G00002, AA10G00127, AA10G00277, AA134G00015, AA15G00132, AA198G00012, AA19G00031, AA19G00469, AA1G00155, AA21G00244, AA26G00656, AA2G00088, AA30G00088, AA31G00303, AA31G00439, AA31G00476, AA32G00220, AA32G00477, AA32G00589, AA32G00719, AA32G01192, AA38G00023, AA39G00148,
AA3G00161, AA40G00382, AA44G00441, AA45G00027, AA4G00023, AA53G00277, AA53G00523, AA53G00772, AA53G00773, AA53G00886, AA53G01172, AA53G01213, AA53G01372, AA54G00234, AA57G00379, AA57G00464, AA60G00031, AA6G00168, AA77G00010, AA7G00138, AA832G00003, AA87G00158, AA8G00260, AA93G00271

Targets with a motif in a conserved element (160):
AA102G00062, AA102G00288, AA103G00008, AA109G00024, AA10G00176, AA10G00330, AA11G00111, AA11G00141, AA123G00065, AA12G00026, AA134G00024, AA135G00004, AA13G00046, AA147G00005, AA14G00046, AA14G00049, AA17G00045, AA17G00081, AA17G00089, AA17G00101, AA18G00216, AA196G00001, AA198G00003, AA198G00004, AA19G00371,
AA19G00452, AA1G00076, AA1G00147, AA20G00028, AA21G00020, AA21G00406, AA21G00536, AA24G00053, AA25G00012, AA25G00066, AA26G00052, AA26G00161, AA26G00212, AA26G00215, AA26G00247, AA26G00280, AA26G00379, AA26G00430, AA26G00499, AA26G00606, AA26G00626, AA26G00717, AA26G00744, AA26G00751, AA26G00779,
AA26G00784, AA27G00069, AA29G00179, AA29G00253, AA2G00191, AA2G00234, AA30G00115, AA30G00247, AA30G00284, AA30G00314, AA313G00001, AA31G00053, AA31G00187, AA31G00272, AA31G00281, AA31G00409, AA31G00434, AA31G00456, AA31G00545, AA31G00643, AA31G00646, AA31G00686, AA31G00769, AA31G00865, AA32G00120,
AA32G00510, AA32G00585, AA32G00587, AA32G00633, AA32G00652, AA32G00934, AA32G00990, AA32G01030, AA32G01174, AA32G01219, AA33G00060, AA33G00352, AA36G00012, AA36G00013, AA36G00024, AA37G00014, AA37G00096, AA38G00066, AA39G00015, AA39G00122, AA39G00438, AA39G00441, AA39G00452, AA3G00036, AA3G00143,
AA3G00171, AA403G00008, AA40G00141, AA40G00664, AA40G00665, AA44G00070, AA44G00140, AA44G00340, AA44G00462, AA44G00504, AA44G00617, AA44G00673, AA44G00686, AA44G00732, AA46G00013, AA46G00045, AA46G00142, AA4G00089, AA53G00290, AA53G00414, AA53G00498, AA53G00583, AA53G00606, AA53G01143, AA53G01251,
AA54G00186, AA54G00187, AA54G00369, AA56G00069, AA57G00062, AA57G00188, AA57G00224, AA57G00326, AA57G00354, AA58G00009, AA58G00020, AA5G00025, AA5G00050, AA5G00281, AA61G00097, AA61G00099, AA61G00205, AA61G00284, AA61G00313, AA61G00551, AA61G00659, AA61G00684, AA65G00204, AA6G00091, AA75G00035,
AA78G00019, AA79G00013, AA87G00213, AA87G00296, AA87G00385, AA8G00049, AA92G00007, AA96G00083, AA993G00001, AA9G00166

Regulon: AA53G01286 targets
